L-lysine biosynthesis via AAA pathway in Flavobacterium lacus

Class: Amino-acid biosynthesis. Proteins placed by automatic annotation (unreviewed entries).

Sub-pathway: L-lysine from L-alpha-aminoadipate (fungal route)
Step 3 of 3: saccharopine dehydrogenase (NAD(+), L-lysine-forming) (EC 1.5.1.7). Genes: B0I10_10414 (A0A328X0D9)
  L-saccharopine + NAD(+) + H2O = L-lysine + 2-oxoglutarate + NADH + H(+) [RHEA:12440]
